L-lysine degradation via saccharopine pathway in Flavobacterium crassostreae

Class: Amino-acid degradation. Proteins placed by automatic annotation (unreviewed entries).

Sub-pathway: glutaryl-CoA from L-lysine
Step 6 of 6: dihydrolipoyllysine-residue succinyltransferase (EC 2.3.1.61). Genes: LPBF_09975 (A0A1B9DXA5)
  N(6)-[(R)-dihydrolipoyl]-L-lysyl-[protein] + succinyl-CoA = N(6)-[(R)-S(8)-succinyldihydrolipoyl]-L-lysyl-[protein] + CoA [RHEA:15213]
